EMBL GEMs Pseudothermotoga lettingae TMO: Tyrosine, Tryptophan, and Phenylalanine Metabolism
Organism: Pseudothermotoga lettingae TMO
6 reactions and 9 genes.
The model file names no subsystems; reactions are grouped by the subsystem or pathway that their identifiers have in BiGG, VMH, KEGG or MetaCyc, so a group may be only a fragment of its pathway.

1. Phenylalanine transaminase (PHETA1), EC 2.6.1.9
   2-Oxoglutarate + L-Phenylalanine <-> L-Glutamate + Phenylpyruvate  (cytosol)
   Genes: WP_012002078.1 or WP_012002348.1 or WP_012002543.1 or WP_012003796.1

2. Tyrosine transaminase (TYRTA), EC 2.6.1.1, 2.6.1.5, 2.6.1.57
   2-Oxoglutarate + L-Tyrosine <-> 3-(4-Hydroxyphenyl)pyruvate + L-Glutamate  (cytosol)
   Genes: WP_012002078.1 or WP_012002348.1 or WP_012002543.1 or WP_012003796.1

3. Indolepyruvate ferredoxin oxidoreductase (hydroxyphenylpyvurate) (IOR3b)
   3-(4-Hydroxyphenyl)pyruvate + Coenzyme A + Ferredoxin (oxidized form 4:2) <-> CO2 + H+ + 4 Hydroxyphenylacetyl CoA C29H42N7O18P3S + Ferredoxin (reduced form 4:2)  (cytosol)
   Genes: WP_012003788.1 and WP_012003789.1 and WP_012003790.1 and WP_012003791.1

4. Indolepyruvate ferredoxin oxidoreductase (phenylpyvurate) (IOR2b)
   Coenzyme A + Phenylpyruvate + Ferredoxin (oxidized form 4:2) <-> CO2 + H+ + Phenylacetyl-CoA + Ferredoxin (reduced form 4:2)  (cytosol)
   Genes: WP_012003788.1 and WP_012003789.1 and WP_012003790.1 and WP_012003791.1

5. Shikimate dehydrogenase (SHK3Dr), EC 1.1.1.282
   3-Dehydroshikimate + H+ + Nicotinamide adenine dinucleotide phosphate - reduced <-> Nicotinamide adenine dinucleotide phosphate + Shikimate  (cytosol)

6. Tryptophan synthase (indole) (TRPS2), EC 4.2.1.20
   Indole + L-Serine -> H2O + L-Tryptophan  (cytosol)
   Genes: WP_012003917.1

Genes: WP_012003788.1, WP_012003789.1, WP_012003790.1, WP_012003791.1, WP_012002078.1, WP_012002348.1, WP_012002543.1, WP_012003796.1, WP_012003917.1